A KEGG organism pathway
Organism: Caldimonas thermodepolymerans (Prokaryotes > Bacteria > Betaproteobacteria > Caldimonas)
Projected from a reference pathway through KEGG orthologs, so not all of it need apply to this organism.

## Reaction sequence 1
1. L-Glutamate => L-Glutamyl-tRNA(Glu). tRNA(Glu) + L-Glutamate + ATP <=> L-Glutamyl-tRNA(Glu) + Diphosphate + AMP (R05578, EC 6.1.1.17). Catalysed by glutamyl-tRNA synthetase: IS481_11735.
2. L-Glutamyl-tRNA(Glu) => (S)-4-Amino-5-oxopentanoate. L-Glutamyl-tRNA(Glu) + NADPH + H+ <=> (S)-4-Amino-5-oxopentanoate + tRNA(Glu) + NADP+ (R04109, EC 1.2.1.70). Catalysed by glutamyl-tRNA reductase: IS481_03895.
3. (S)-4-Amino-5-oxopentanoate => 5-Aminolevulinate. 5-Aminolevulinate <=> (S)-4-Amino-5-oxopentanoate (R02272, EC 5.4.3.8). Catalysed by glutamate-1-semialdehyde 2,1-aminomutase: hemL (IS481_14465).
4. 5-Aminolevulinate => Porphobilinogen. 2 5-Aminolevulinate <=> Porphobilinogen + 2 H2O (R00036, EC 4.2.1.24). Catalysed by porphobilinogen synthase: hemB (IS481_03305).
5. Porphobilinogen => Hydroxymethylbilane. 4 Porphobilinogen + H2O <=> Hydroxymethylbilane + 4 Ammonia (R00084, EC 2.5.1.61). Catalysed by hydroxymethylbilane synthase: hemC (IS481_13880).
6. Hydroxymethylbilane => Uroporphyrinogen III. Hydroxymethylbilane <=> Uroporphyrinogen III + H2O (R03165, EC 4.2.1.75). Catalysed by uroporphyrinogen-III synthase: IS481_13875.
7. Uroporphyrinogen III => Coproporphyrinogen III. Uroporphyrinogen III <=> Coproporphyrinogen III + 4 CO2 (R03197, EC 4.1.1.37). Catalysed by uroporphyrinogen decarboxylase: IS481_16330.
8. Coproporphyrinogen III => Protoporphyrinogen IX. Coproporphyrinogen III + Oxygen <=> Protoporphyrinogen IX + 2 CO2 + 2 H2O (R03220, EC 1.3.3.3). Catalysed by coproporphyrinogen III oxidase: hemF (IS481_12230). Alternatively: Coproporphyrinogen III + 2 S-Adenosyl-L-methionine <=> Protoporphyrinogen IX + 2 CO2 + 2 L-Methionine + 2 5'-Deoxyadenosine (R06895, EC 1.3.98.3). Catalysed by oxygen-independent coproporphyrinogen III oxidase: hemN (IS481_10575).
9. Protoporphyrinogen IX => Protoporphyrin. Protoporphyrinogen IX + 3 Acceptor <=> Protoporphyrin + 3 Reduced acceptor (R12605, EC 1.3.99.-). Catalysed by protoporphyrinogen IX oxidase: IS481_03300, IS481_12595.
10. Protoporphyrin => Heme. Protoporphyrin + Fe2+ <=> Heme + 2 H+ (R00310, EC 4.98.1.1). Catalysed by protoporphyrin/coproporphyrin ferrochelatase: IS481_10785.

## Further reactions
  Uroporphyrinogen III => Precorrin 2. 2 S-Adenosyl-L-methionine + Uroporphyrinogen III <=> 2 S-Adenosyl-L-homocysteine + Precorrin 2 (R03194, EC 2.1.1.107). Catalysed by uroporphyrin-III C-methyltransferase: cobA (IS481_07065), cobA (IS481_07455); uroporphyrin-III C-methyltransferase: IS481_13870.
  Sirohydrochlorin => Cobalt-sirohydrochlorin. Sirohydrochlorin + Cobalt ion <=> Cobalt-sirohydrochlorin + 2 H+ (R05807, EC 4.99.1.3). Catalysed by sirohydrochlorin cobaltochelatase: IS481_08130.
  Cobyrinate => Cob(II)yrinate a,c diamide. Cobyrinate + 2 L-Glutamine + 2 ATP + 2 H2O <=> Cob(II)yrinate a,c diamide + 2 L-Glutamate + 2 ADP + 2 Orthophosphate (R05815, EC 6.3.5.11). Catalysed by cobyrinic acid a,c-diamide synthase: IS481_09550.
  Hydrogenobyrinate => Hydrogenobyrinate a,c diamide. Hydrogenobyrinate + 2 L-Glutamine + 2 ATP + 2 H2O <=> Hydrogenobyrinate a,c diamide + 2 Orthophosphate + 2 L-Glutamate + 2 ADP (R05224, EC 6.3.5.9). Catalysed by cobyrinic acid a,c-diamide synthase: IS481_09550.
  Cob(II)yrinate a,c diamide => Adenosyl cobyrinate a,c diamide. 2 ATP + 2 Cob(II)yrinate a,c diamide + [Reduced NADPH---hemoprotein reductase] <=> 2 Triphosphate + 2 Adenosyl cobyrinate a,c diamide + [Oxidized NADPH---hemoprotein reductase] (R12184, EC 2.5.1.17). Catalysed by cob(I)alamin adenosyltransferase: IS481_18125; cob(I)alamin adenosyltransferase: IS481_09545.
  Adenosyl cobyrinate hexaamide => Adenosyl cobinamide. ATP + Adenosyl cobyrinate hexaamide + (R)-1-Aminopropan-2-ol <=> ADP + Orthophosphate + Adenosyl cobinamide (R07302, EC 6.3.1.10). Catalysed by adenosylcobinamide-phosphate synthase: IS481_06185, ampE (IS481_09560).
  Adenosyl cobyrinate hexaamide => Adenosyl cobinamide phosphate. Adenosyl cobyrinate hexaamide + D-1-Aminopropan-2-ol O-phosphate + ATP <=> Adenosyl cobinamide phosphate + ADP + Orthophosphate (R06529, EC 6.3.1.10). Catalysed by adenosylcobinamide-phosphate synthase: IS481_06185, ampE.
  Dimethylbenzimidazole => N1-(5-Phospho-alpha-D-ribosyl)-5,6-dimethylbenzimidazole. Nicotinate D-ribonucleotide + Dimethylbenzimidazole <=> Nicotinate + N1-(5-Phospho-alpha-D-ribosyl)-5,6-dimethylbenzimidazole + H+ (R04148, EC 2.4.2.21). Catalysed by nicotinate-nucleotide--dimethylbenzimidazole phosphoribosyltransferase: IS481_15475.
  Coproporphyrin III => Fe-coproporphyrin III. Fe-coproporphyrin III + 2 H+ <=> Coproporphyrin III + Fe2+ (R11329, EC 4.99.1.9). Catalysed by protoporphyrin/coproporphyrin ferrochelatase: IS481_10785.
  Cob(I)yrinate a,c diamide => Adenosyl cobyrinate a,c diamide. Cob(I)yrinate a,c diamide + ATP <=> Adenosyl cobyrinate a,c diamide + Triphosphate (R05220, EC 2.5.1.17). Catalysed by cob(I)alamin adenosyltransferase: IS481_18125; cob(I)alamin adenosyltransferase: IS481_09545.
  Uroporphyrinogen I => Coproporphyrinogen I. Uroporphyrinogen I <=> Coproporphyrinogen I + 4 CO2 (R04972, EC 4.1.1.37). Catalysed by uroporphyrinogen decarboxylase: IS481_16330.
  Fe2+ => Fe3+. Oxygen + 4 Fe2+ + 4 H+ <=> 4 Fe3+ + 2 H2O (R00078, EC 1.16.3.1). Catalysed by bacterioferritin: bfr (IS481_07895).
  Heme => Heme O. Heme + H2O + trans,trans-Farnesyl diphosphate <=> Heme O + Diphosphate (R07411, EC 2.5.1.141). Catalysed by heme o synthase: IS481_14295, IS481_12470.
  Heme O => Heme A. Heme O + H2O + 2 Acceptor <=> Heme A + 2 Reduced acceptor (R07412, EC 1.17.99.9). Catalysed by heme a synthase: IS481_14300.
  Cob(I)alamin => Cobamide coenzyme. ATP + Cob(I)alamin <=> Triphosphate + Cobamide coenzyme (R01492, EC 2.5.1.17). Catalysed by cob(I)alamin adenosyltransferase: IS481_18125; cob(I)alamin adenosyltransferase: IS481_09545.
  Cobinamide => Adenosyl cobinamide. ATP + Cobinamide <=> Triphosphate + Adenosyl cobinamide (R07268, EC 2.5.1.17). Catalysed by cob(I)alamin adenosyltransferase: IS481_18125; cob(I)alamin adenosyltransferase: IS481_09545.

This pathway is Porphyrin metabolism - Caldimonas thermodepolymerans.
KEGG pathway sthm00860
Class: Metabolism > Metabolism of cofactors and vitamins

## Modules complete in this genome
  Heme biosynthesis, plants and bacteria, glutamate => heme (M00121)
